A KEGG organism pathway
Organism: Nitrospira japonica (Prokaryotes > Bacteria > Nitrospirota > Nitrospira)
Projected from a reference pathway through KEGG orthologs, so not all of it need apply to this organism.

Reaction sequence 1 (genes listed for only part of it)
(1) UDP-N-acetyl-alpha-D-glucosamine => UDP-3-O-(3-hydroxytetradecanoyl)-N-acetylglucosamine. (3R)-3-Hydroxytetradecanoyl-[acyl-carrier protein] + UDP-N-acetyl-alpha-D-glucosamine <=> Acyl-carrier protein + UDP-3-O-(3-hydroxytetradecanoyl)-N-acetylglucosamine (R04567, EC 2.3.1.129). Catalysed by UDP-N-acetylglucosamine acyltransferase: lpxA (NSJP_0018).
(2) UDP-3-O-(3-hydroxytetradecanoyl)-N-acetylglucosamine => UDP-3-O-(3-hydroxytetradecanoyl)-D-glucosamine. UDP-3-O-(3-hydroxytetradecanoyl)-N-acetylglucosamine + H2O <=> UDP-3-O-(3-hydroxytetradecanoyl)-D-glucosamine + Acetate (R04587, EC 3.5.1.108). Catalysed by UDP-3-O-[3-hydroxymyristoyl] N-acetylglucosamine deacetylase: lpxC (NSJP_1062).
(3) UDP-3-O-(3-hydroxytetradecanoyl)-D-glucosamine => UDP-2,3-bis(3-hydroxytetradecanoyl)glucosamine. UDP-3-O-(3-hydroxytetradecanoyl)-D-glucosamine + (3R)-3-Hydroxytetradecanoyl-[acyl-carrier protein] <=> UDP-2,3-bis(3-hydroxytetradecanoyl)glucosamine + Acyl-carrier protein (R04550, EC 2.3.1.191). Catalysed by UDP-3-O-[3-hydroxymyristoyl] glucosamine N-acyltransferase: lpxD (NSJP_3517).
(4) UDP-2,3-bis(3-hydroxytetradecanoyl)glucosamine => Lipid X. UDP-2,3-bis(3-hydroxytetradecanoyl)glucosamine + H2O <=> UMP + Lipid X (R04549, EC 3.6.1.54). Catalysed by UDP-2,3-diacylglucosamine hydrolase: NSJP_0017.
(5) UDP-2,3-bis(3-hydroxytetradecanoyl)glucosamine + Lipid X => Lipid A disaccharide. UDP-2,3-bis(3-hydroxytetradecanoyl)glucosamine + Lipid X <=> UDP + Lipid A disaccharide (R04606, EC 2.4.1.182). Catalysed by lipid-A-disaccharide synthase: lpxB (NSJP_0015).
(6) Lipid A disaccharide => 2,3,2'3'-Tetrakis(3-hydroxytetradecanoyl)-D-glucosaminyl-1,6-beta-D-glucosamine 1,4'-bisphosphate. ATP + Lipid A disaccharide <=> ADP + 2,3,2'3'-Tetrakis(3-hydroxytetradecanoyl)-D-glucosaminyl-1,6-beta-D-glucosamine 1,4'-bisphosphate (R04657, EC 2.7.1.130). Catalysed by tetraacyldisaccharide 4'-kinase: lpxK (NSJP_0010).
(7) 2,3,2'3'-Tetrakis(3-hydroxytetradecanoyl)-D-glucosaminyl-1,6-beta-D-glucosamine 1,4'-bisphosphate => 3-Deoxy-D-manno-octulosonyl-lipid IV(A). 2,3,2'3'-Tetrakis(3-hydroxytetradecanoyl)-D-glucosaminyl-1,6-beta-D-glucosamine 1,4'-bisphosphate + CMP-3-deoxy-D-manno-octulosonate <=> 3-Deoxy-D-manno-octulosonyl-lipid IV(A) + CMP (R04658, EC 2.4.99.12). Catalysed by 3-deoxy-D-manno-octulosonic-acid transferase: waaA (NSJP_0011).
(8) 3-Deoxy-D-manno-octulosonyl-lipid IV(A) => KDO2-lipid IVA. 3-Deoxy-D-manno-octulosonyl-lipid IV(A) + CMP-3-deoxy-D-manno-octulosonate <=> KDO2-lipid IVA + CMP (R05074, EC 2.4.99.13). Catalysed by 3-deoxy-D-manno-octulosonic-acid transferase: waaA.
(9) KDO2-lipid IVA => Lauroyl-KDO2-lipid IV(A). Reaction R05146. No gene is listed for this step.
(10) Lauroyl-KDO2-lipid IV(A) => KDO2-lipid A. Reaction R05075. No gene is listed for this step.

Further reactions
- Lipid IVB => Deacyl-lipid IVB. Lipid IVB + H2O <=> Deacyl-lipid IVB + (R)-3-Hydroxymyristic acid (R12198, EC 3.1.1.-). Catalysed by lipid A 3-O-deacylase: NSJP_2994.
- 2,3,2'3'-Tetrakis(3-hydroxytetradecanoyl)-D-glucosaminyl-1,6-beta-D-glucosamine 1,4'-bisphosphate => Deacyl-lipid IVA. 2,3,2'3'-Tetrakis(3-hydroxytetradecanoyl)-D-glucosaminyl-1,6-beta-D-glucosamine 1,4'-bisphosphate + H2O <=> Deacyl-lipid IVA + (R)-3-Hydroxymyristic acid (R12199, EC 3.1.1.-). Catalysed by lipid A 3-O-deacylase: NSJP_2994.
- D-Arabinose 5-phosphate => 3-Deoxy-D-manno-octulosonate 8-phosphate. 3-Deoxy-D-manno-octulosonate 8-phosphate + Orthophosphate <=> Phosphoenolpyruvate + D-Arabinose 5-phosphate + H2O (R03254, EC 2.5.1.55). Catalysed by 2-dehydro-3-deoxyphosphooctonate aldolase (KDO 8-P synthase): kdsA (NSJP_3978).
- 3-Deoxy-D-manno-octulosonate 8-phosphate => 3-Deoxy-D-manno-octulosonate. 3-Deoxy-D-manno-octulosonate 8-phosphate + H2O <=> 3-Deoxy-D-manno-octulosonate + Orthophosphate (R03350, EC 3.1.3.45). Catalysed by 3-deoxy-D-manno-octulosonate 8-phosphate phosphatase (KDO 8-P phosphatase): kdsC (NSJP_4122).
- 3-Deoxy-D-manno-octulosonate => CMP-3-deoxy-D-manno-octulosonate. CTP + 3-Deoxy-D-manno-octulosonate <=> Diphosphate + CMP-3-deoxy-D-manno-octulosonate (R03351, EC 2.7.7.38). Catalysed by 3-deoxy-manno-octulosonate cytidylyltransferase (CMP-KDO synthetase): kdsB (NSJP_3980).
- Sedoheptulose 7-phosphate <=> D-glycero-beta-D-manno-Heptose 7-phosphate (R05645, EC 5.3.1.28). Catalysed by D-sedoheptulose 7-phosphate isomerase: gmhA (NSJP_0921).
- D-glycero-beta-D-manno-Heptose 7-phosphate => D-glycero-beta-D-manno-Heptose 1,7-bisphosphate. ATP + D-glycero-beta-D-manno-Heptose 7-phosphate <=> ADP + D-glycero-beta-D-manno-Heptose 1,7-bisphosphate (R05646, EC 2.7.1.167). Catalysed by D-glycero-beta-D-manno-heptose-7-phosphate kinase: rfaEa (NSJP_3981).
- D-glycero-beta-D-manno-Heptose 1,7-bisphosphate => D-glycero-beta-D-manno-Heptose 1-phosphate. D-glycero-beta-D-manno-Heptose 1,7-bisphosphate + H2O <=> D-glycero-beta-D-manno-Heptose 1-phosphate + Orthophosphate (R05647, EC 3.1.3.82). Catalysed by D-glycero-D-manno-heptose 1,7-bisphosphate phosphatase: gmhB (NSJP_1153).
- D-glycero-beta-D-manno-Heptose 1-phosphate => ADP-D-glycero-beta-D-manno-heptose. ATP + D-glycero-beta-D-manno-Heptose 1-phosphate <=> Diphosphate + ADP-D-glycero-beta-D-manno-heptose (R05644, EC 2.7.7.70). Catalysed by D-glycero-beta-D-manno-heptose 1-phosphate adenylyltransferase: rfaEb (NSJP_0925).
- ADP-D-glycero-beta-D-manno-heptose <=> ADP-L-glycero-beta-D-manno-heptose (R05176, EC 5.1.3.20). Catalysed by ADP-L-glycero-D-manno-heptose 6-epimerase: hldD (NSJP_1673).
- Sedoheptulose 7-phosphate <=> D-glycero-alpha-D-manno-Heptose 7-phosphate (R09769, EC 5.3.1.28). Catalysed by D-sedoheptulose 7-phosphate isomerase: gmhA.
- D-glycero-alpha-D-manno-Heptose 1,7-bisphosphate => D-glycero-alpha-D-manno-Heptose 1-phosphate. D-glycero-alpha-D-manno-Heptose 1,7-bisphosphate + H2O <=> D-glycero-alpha-D-manno-Heptose 1-phosphate + Orthophosphate (R09771, EC 3.1.3.83). Catalysed by D-glycero-D-manno-heptose 1,7-bisphosphate phosphatase: gmhB.
- D-Arabinose 5-phosphate <=> D-Ribulose 5-phosphate (R01530, EC 5.3.1.13). Catalysed by arabinose-5-phosphate isomerase: kdsD (NSJP_3977).
- 3-Deoxy-D-manno-octulosonyl-lipid IV(A) + CMP-3-deoxy-D-manno-octulosonate <=> Di[3-deoxy-D-manno-octulosonyl]-lipid IV(A) + CMP (R06285, EC 2.4.99.13). Catalysed by 3-deoxy-D-manno-octulosonic-acid transferase: waaA.

Other genes on the map
- NSJP_0008: putative Lipopolysaccharide heptosyltransferase II [K02841; EC 2.4.99.23]
- gmhB (NSJP_0009): Lipopolysaccharide heptosyltransferase II and D, D-heptose 1,7-bisphosphate phosphatase (Modular protein) [K02843; EC 2.4.99.24]
- NSJP_0127: putative Glycosyl transferase, family 9 [K02849; EC 2.4.99.25]

Name of this pathway: Lipopolysaccharide biosynthesis - Nitrospira japonica
KEGG pathway nja00540
Class: Metabolism > Glycan biosynthesis and metabolism

Lipopolysaccharide (LPS) is the major component of the outer membrane of Gram-negative bacteria consisting of three domains: a hydrophobic anchor called lipid A, a non-repeating core oligosaccharide (OS) and a repetitive glycan polymer called O-antigen or O-polysaccharide (O-PS). The enzymes for the biosynthesis of lipid A are well conserved among Gram-negative bacterial species. The core OS connecting lipid A with O-antigen is divided into inner and outer parts. Five core types, K-12 and R1-R4, are identified in Escherichia coli, with the common inner part composed of Kdo (ketodeoxyoctulosonic acid) and Hep (heptose) residues and the outer part made of various sugar residues. O-antigen is the most variable part used for serotyping of pathogenic Escherichia coli, where about 170 types are known. All three domains are involved in toxicity, pathogenicity, antimicrobial resistance and other activities.
